Tetrahydrofolate interconversion in Acrocarpospora pleiomorpha

Class: One-carbon metabolism. Proteins placed by automatic annotation (unreviewed entries).

Member: glycine hydroxymethyltransferase (EC 2.1.2.1). Genes: glyA (Aple_103130, A0A5M3Y560)
  (6R)-5,10-methylene-5,6,7,8-tetrahydrofolate + glycine + H2O = (6S)-5,6,7,8-tetrahydrofolate + L-serine [RHEA:15481]
Member: methylenetetrahydrofolate reductase (NADH) (EC 1.5.1.54); methylenetetrahydrofolate reductase [NAD(P)H] (EC 1.5.1.20). Genes: Aple_049040 (A0A5M3XKR6), Aple_071890 (A0A5M3XTT8)
  (6S)-5-methyl-5,6,7,8-tetrahydrofolate + NAD(+) = (6R)-5,10-methylene-5,6,7,8-tetrahydrofolate + NADH + H(+) [RHEA:19821]
Member: methylenetetrahydrofolate dehydrogenase (NADP(+)) (EC 1.5.1.5); methenyltetrahydrofolate cyclohydrolase (EC 3.5.4.9). Genes: folD_1 (Aple_071830, A0A5M3XSM5), folD_2 (Aple_093450, A0A5M3XZT4)
  (6R)-5,10-methylene-5,6,7,8-tetrahydrofolate + NADP(+) = (6R)-5,10-methenyltetrahydrofolate + NADPH [RHEA:22812]
  (6R)-5,10-methenyltetrahydrofolate + H2O = (6R)-10-formyltetrahydrofolate + H(+) [RHEA:23700]
